L-proline biosynthesis in Cryptosporangium arvum DSM 44712

Class: Amino-acid biosynthesis. Proteins placed by automatic annotation (unreviewed entries).

Sub-pathway: L-glutamate 5-semialdehyde from L-glutamate
Step 1 of 2: glutamate 5-kinase (EC 2.7.2.11). Genes: proB (CryarDRAFT_1483, A0A010YJJ7)
  L-glutamate + ATP = L-glutamyl 5-phosphate + ADP [RHEA:14877]
Step 2 of 2: glutamate-5-semialdehyde dehydrogenase (EC 1.2.1.41). Genes: proA (CryarDRAFT_1484, A0A011AEE7)
  L-glutamate 5-semialdehyde + phosphate + NADP(+) = L-glutamyl 5-phosphate + NADPH + H(+) [RHEA:19541]
